Protoporphyrin-IX biosynthesis in Streptomyces griseofuscus

Class: Porphyrin-containing compound metabolism. Proteins placed by automatic annotation (unreviewed entries).

Sub-pathway: 5-aminolevulinate from L-glutamyl-tRNA(Glu)
Step 1 of 2: glutamyl-tRNA reductase (EC 1.2.1.70). Genes: hemA (CQW44_37085, A0A3R8RUZ1)
  (S)-4-amino-5-oxopentanoate + tRNA(Glu) + NADP(+) = L-glutamyl-tRNA(Glu) + NADPH + H(+) [RHEA:12344]
Step 2 of 2: glutamate-1-semialdehyde 2,1-aminomutase (EC 5.4.3.8). Genes: hemL (CQW44_36805, A0A426RW14)
  (S)-4-amino-5-oxopentanoate = 5-aminolevulinate [RHEA:14265]

Sub-pathway: coproporphyrinogen-III from 5-aminolevulinate
Step 1 of 4: porphobilinogen synthase (EC 4.2.1.24). Genes: CQW44_37040 (A0A3R8R9H8)
  2 5-aminolevulinate = porphobilinogen + 2 H2O + H(+) [RHEA:24064]
Step 4 of 4: uroporphyrinogen decarboxylase (EC 4.1.1.37). Genes: hemE (CQW44_07860, A0A3R8RFJ8)
  uroporphyrinogen III + 4 H(+) = coproporphyrinogen III + 4 CO2 [RHEA:19865]
